Type IX secretion/gliding motility system in Persicimonas caeni YN101

Genome GCF_007993775.1 (Myxococcota); 2 of 17 orthologous groups present.

- PorT, Type IX secretion system outer membrane porin PorT/SprT, contains beta-barrel domain (COG6069): FRD00_RS24510 (WP_168210916.1, 610 aa)
- CTD-A, Type IX system secreted protein, contains C-terminal sorting domain type A (COG6083): FRD00_RS03830 (WP_141196399.1, 144 aa)
Not found in this genome: PorK (COG6063), PorL (COG6064), PorM (COG6065), PorN (COG6066), PorP (COG6067), PorQ (COG6068), PorU (COG6070), PorV (COG6071), PorW (COG6072), Plug (COG6074), PorX (COG6076), SprA (COG6073), SprB (COG6075), CTD-B (COG6085), CTD-C (COG6086)
